Organism: Homo sapiens
Modification: phosphorylation
Evidence: text mining, prediction, high-throughput screens or automatic expansion of pathway diagrams; not curated as such by hand; the effect may be indirect

Proteins and sites reported downstream:
- CDKN1B: Ser10 [RLIMS-P; PMID 22584582]
- CFTR: Ser737 [KEA; PMID 17570479]
- DNM1L: Ser616 [REACH, RLIMS-P; PMID 29654945]
- GSK3B: Ser9 [REACH; PMID 33388549]
- IRS1: Ser636 [Sparser; PMID 29496905]
- KCNH2: Ser1137 [KEA; PMID 17570479]
- MAP2K4: Ser257 [NCI-PID; PMID 15068801]; Thr261 [NCI-PID; PMID 15068801]
- MAPT: Ser396 [REACH; PMID 27221467]
- MYC: Ser62 [BEL-Large-Corpus; PMID 16543245]
- NR3C1: Thr524 [Sparser; PMID 33744286]
- PTEN: Thr383 [REACH; PMID 24867289]
- RHOA: Thr100 [REACH; PMID 26816343]
- [this protein]: Ser1333 [RLIMS-P; PMID 26635606]
- SH3GL2: Thr14 [NCI-PID; PMID 16164598]
- TP53: Ser15 [REACH, RLIMS-P, Sparser; PMID 28131915, 33297931]
- TSC2: Thr1203 [REACH, RLIMS-P, Sparser; PMID 21561859, 28700668]
- YY1: Ser184 [REACH, Sparser; PMID 23226345]

Upstream protein: ROCK1
Protein name: Rho-associated protein kinase 1